A KEGG organism pathway
Organism: Sinorhizobium medicae (Prokaryotes > Bacteria > Alphaproteobacteria > Sinorhizobium)
Projected from a reference pathway through KEGG orthologs, so not all of it need apply to this organism.

Interactions and regulation (reference wiring, genes placed by orthology):
  Key: -> activation, -| inhibition, => induced expression, =| repressed expression, --- binding, -+- dissociation, ..> indirect effect, -/- lost interaction, ... state change.
  Smed_5287 [prtC] -| LL-37
  Smed_3399 [acrA] group (Smed_3399 [acrA], Smed_4362 [acrA], Smed_6178 [acrA], Smed_3749 [acrA]) --- Smed_3398 [acrB]/Smed_4361 [acrB]
  the complex of Smed_3399 [acrA] group + Smed_3398 [acrB]/Smed_4361 [acrB] --- Smed_1149 [tolC]
  Smed_1141 [lpxA] -> KDO2-lipid A

Genes:
  Smed_6033: sulfatase [K03760; EC 2.7.8.43]
  Smed_5287: Serralysin [K01406; EC 3.4.24.40]
  Smed_0959: N-acetylmuramoyl-L-alanine amidase [K01448; EC 3.5.1.28]
  Smed_0637: protease Do [K04771; EC 3.4.21.107]
  Smed_2014: protease Do [K04771; EC 3.4.21.107]
  Smed_3399: efflux transporter, RND family, MFP subunit [K03585]
  Smed_4362: efflux transporter, RND family, MFP subunit [K03585]
  Smed_6178: efflux transporter, RND family, MFP subunit [K03585]
  Smed_3749: efflux transporter, RND family, MFP subunit [K03585]
  Smed_3398: transporter, hydrophobe/amphiphile efflux-1 (HAE1) family [K18138]
  Smed_4361: transporter, hydrophobe/amphiphile efflux-1 (HAE1) family [K18138]
  Smed_1149: type I secretion outer membrane protein, TolC family [K12340]
  Smed_1141: acyl-(acyl-carrier-protein)--UDP-N-acetylglucosamine O-acyltransferase [K00677; EC 2.3.1.129]
  Smed_5951: protein of unknown function DUF470 [K14205; EC 2.3.2.3]

The pathway described above: Cationic antimicrobial peptide (CAMP) resistance - Sinorhizobium medicae
KEGG pathway smd01503
Class: Human Diseases > Drug resistance: antimicrobial
